C5-Branched dibasic acid metabolism - Butyricimonas faecalis
KEGG pathway buy00660
Organism: Butyricimonas faecalis (Prokaryotes > Bacteria > Bacteroidota > Butyricimonas)
Genes are placed on KEGG's reference pathway by orthology. The organism may not use every step.
Class: Metabolism > Carbohydrate metabolism

## Reactions
  (R)-2-Methylmalate <=> 2-Methylmaleate. (R)-2-Methylmalate <=> 2-Methylmaleate + H2O (R03896, EC 4.2.1.35). Catalysed by 3-isopropylmalate/(R)-2-methylmalate dehydratase large subunit: D8S85_02665.
  2-Methylmaleate <=> D-erythro-3-Methylmalate. 2-Methylmaleate + H2O <=> D-erythro-3-Methylmalate (R03898, EC 4.2.1.35). Catalysed by 3-isopropylmalate/(R)-2-methylmalate dehydratase large subunit: D8S85_02665.
